Alpha-ribazole biosynthesis in Phocaeicola coprophilus DSM 18228 = JCM 13818

Class: Nucleoside biosynthesis. Proteins placed by automatic annotation (unreviewed entries).

Sub-pathway: alpha-ribazole from 5,6-dimethylbenzimidazole
Step 1 of 2: nicotinate-nucleotide--dimethylbenzimidazole phosphoribosyltransferase (EC 2.4.2.21). Genes: cobT (BACCOPRO_01701, S0F791)
  5,6-dimethylbenzimidazole + nicotinate beta-D-ribonucleotide = alpha-ribazole 5'-phosphate + nicotinate + H(+) [RHEA:11196]
